Organism: Vibrio scophthalmi. Proteins placed by automatic annotation (unreviewed entries).

Member: enoyl-CoA hydratase (EC 4.2.1.17); 3-hydroxyacyl-CoA dehydrogenase (EC 1.1.1.35); 3-hydroxybutyryl-CoA epimerase (EC 5.1.2.3). Genes: fadJ (VSVS05_00746, A0A1C7F851)
  a (3S)-3-hydroxyacyl-CoA = a (2E)-enoyl-CoA + H2O [RHEA:16105]
  a (3S)-3-hydroxyacyl-CoA + NAD(+) = a 3-oxoacyl-CoA + NADH + H(+) [RHEA:22432]
  a 4-saturated-(3S)-3-hydroxyacyl-CoA = a (3E)-enoyl-CoA + H2O [RHEA:20724]
  (3S)-3-hydroxybutanoyl-CoA = (3R)-3-hydroxybutanoyl-CoA [RHEA:21760]
Member: long-chain-acyl-CoA dehydrogenase (EC 1.3.8.8); medium-chain acyl-CoA dehydrogenase (EC 1.3.8.7). Genes: VSVS05_00870 (A0A1C7F7X1), fadE (VSVS05_02110, A0A1C7FCW9)
  a long-chain 2,3-saturated fatty acyl-CoA + oxidized [electron-transfer flavoprotein] + H(+) = a long-chain (2E)-enoyl-CoA + reduced [electron-transfer flavoprotein] [RHEA:17721]
  a medium-chain 2,3-saturated fatty acyl-CoA + oxidized [electron-transfer flavoprotein] + H(+) = a medium-chain (2E)-enoyl-CoA + reduced [electron-transfer flavoprotein] [RHEA:14477]
Member: acetyl-CoA C-acyltransferase (EC 2.3.1.16). Genes: fadA (VSVS05_00745, A0A1C7F7V0), fadA (VSVS05_02810, A0A1C7FD86)
  an acyl-CoA + acetyl-CoA = a 3-oxoacyl-CoA + CoA [RHEA:21564]
Member: 3-hydroxyacyl-CoA dehydrogenase (EC 1.1.1.35). Genes: fadB (VSVS05_02811, A0A1C7FD76)
  a (3S)-3-hydroxyacyl-CoA + NAD(+) = a 3-oxoacyl-CoA + NADH + H(+) [RHEA:22432]

Pathway: fatty acid beta-oxidation (lipid metabolism) in Vibrio scophthalmi.
